Organism: Sinobacterium caligoides. Proteins placed by automatic annotation (unreviewed entries).

Sub-pathway: (R)-lactate from methylglyoxal
Step 2 of 2: hydroxyacylglutathione hydrolase (EC 3.1.2.6). Genes: gloB (EDC56_2620, A0A3N2DJM3)
  an S-(2-hydroxyacyl)glutathione + H2O = a 2-hydroxy carboxylate + glutathione + H(+) [RHEA:21864]

Pathway: methylglyoxal degradation (secondary metabolite metabolism) in Sinobacterium caligoides.
